# Glycolysis / Gluconeogenesis - Telopea speciosissima (New South Wales waratah)
KEGG pathway tss00010
Organism: Telopea speciosissima (New South Wales waratah) (Eukaryotes > Plants > Eudicots > Protea family)
Projected from a reference pathway through KEGG orthologs, so not all of it need apply to this organism.
Class: Metabolism > Carbohydrate metabolism

Glycolysis is the process of converting glucose into pyruvate and generating small amounts of ATP (energy) and NADH (reducing power). It is a central pathway that produces important precursor metabolites: six-carbon compounds of glucose-6P and fructose-6P and three-carbon compounds of glycerone-P, glyceraldehyde-3P, glycerate-3P, phosphoenolpyruvate, and pyruvate. Acetyl-CoA, another important precursor metabolite, is produced by oxidative decarboxylation of pyruvate. When the enzyme genes of this pathway are examined in completely sequenced genomes, the reaction steps of three-carbon compounds from glycerone-P to pyruvate form a conserved core module, which is found in almost all organisms and which sometimes contains operon structures in bacterial genomes. Gluconeogenesis is a synthesis pathway of glucose from noncarbohydrate precursors. It is essentially a reversal of glycolysis with minor variations of alternative paths.

## Glycolysis (Embden-Meyerhof pathway), glucose => pyruvate (module M00001, complete in this genome)
1) alpha-D-Glucose => alpha-D-Glucose 6-phosphate. ATP + alpha-D-Glucose <=> ADP + alpha-D-Glucose 6-phosphate (R01786, EC 2.7.1.1). Catalysed by hexokinase: 122643921, 122654226, 122660291, 122663436, 122667877, 122670478.
2) alpha-D-Glucose 6-phosphate <=> D-Fructose 6-phosphate (R13199, EC 5.3.1.9). Catalysed by glucose-6-phosphate isomerase: 122658139, 122659730, 122660882.
3) D-Fructose 6-phosphate => D-Fructose 1,6-bisphosphate. ATP + D-Fructose 6-phosphate <=> ADP + D-Fructose 1,6-bisphosphate (R00756, EC 2.7.1.11). Catalysed by 6-phosphofructokinase 1: 122641028, 122644131, 122653474, 122659801, 122660034, 122662233, 122665026, 122667728.
4) D-Fructose 1,6-bisphosphate <=> Glycerone phosphate + D-Glyceraldehyde 3-phosphate (R01068, EC 4.1.2.13). Catalysed by fructose-bisphosphate aldolase, class I: 122639384, 122643992, 122645727, 122651685, 122651786, 122651787, 122652288, 122654188, 122658015, 122661350, 122663317, 122669360.
5) Glycerone phosphate <=> D-Glyceraldehyde 3-phosphate. D-Glyceraldehyde 3-phosphate <=> Glycerone phosphate (R01015, EC 5.3.1.1). Catalysed by triosephosphate isomerase (TIM): 122640023, 122658576, 122661285, 122668264.
6) D-Glyceraldehyde 3-phosphate <=> 3-Phospho-D-glyceroyl phosphate. D-Glyceraldehyde 3-phosphate + Orthophosphate + NAD+ <=> 3-Phospho-D-glyceroyl phosphate + NADH + H+ (R01061, EC 1.2.1.12). Catalysed by glyceraldehyde 3-phosphate dehydrogenase (phosphorylating): 122640592, 122651555, 122655686, 122671648.
7) 3-Phospho-D-glyceroyl phosphate <=> 3-Phospho-D-glycerate. ATP + 3-Phospho-D-glycerate <=> ADP + 3-Phospho-D-glyceroyl phosphate (R01512, EC 2.7.2.3). Catalysed by phosphoglycerate kinase: 122640924, 122640926, 122650193, 122650194, 122655091.
8) 3-Phospho-D-glycerate <=> 2-Phospho-D-glycerate. 2-Phospho-D-glycerate <=> 3-Phospho-D-glycerate (R01518, EC 5.4.2.11, 5.4.2.12). Catalysed by 2,3-bisphosphoglycerate-dependent phosphoglycerate mutase: 122641017, 122669698; 2,3-bisphosphoglycerate-independent phosphoglycerate mutase: 122649557, 122655805; 2,3-bisphosphoglycerate-dependent phosphoglycerate mutase: 122657313.
9) 2-Phospho-D-glycerate <=> Phosphoenolpyruvate. 2-Phospho-D-glycerate <=> Phosphoenolpyruvate + H2O (R00658, EC 4.2.1.11). Catalysed by enolase 1/2/3: 122645270, 122653615, 122664539, 122666237, 122671719.
10) Phosphoenolpyruvate => Pyruvate. ATP + Pyruvate <=> ADP + Phosphoenolpyruvate (R00200, EC 2.7.1.40). Catalysed by pyruvate kinase: 122642494, 122644241, 122646334, 122650236, 122652561, 122655565, 122662067, 122663673, 122665030, 122665925, 122669492, 122671637.

## Gluconeogenesis, oxaloacetate => fructose-6P (module M00003, complete in this genome)
1) Oxaloacetate => Phosphoenolpyruvate. ATP + Oxaloacetate <=> ADP + Phosphoenolpyruvate + CO2 (R00341, EC 4.1.1.49). Catalysed by phosphoenolpyruvate carboxykinase (ATP): 122660159, 122662537, 122662539.
2) Phosphoenolpyruvate <=> 2-Phospho-D-glycerate. Reaction R00658 (122645270, 122653615, 122664539, 122666237, 122671719), as in step 9 of module M00001.
3) 2-Phospho-D-glycerate <=> 3-Phospho-D-glycerate. Reaction R01518 (122641017, 122669698, 122649557, 122655805, 122657313), as in step 8 of module M00001.
4) 3-Phospho-D-glycerate <=> 3-Phospho-D-glyceroyl phosphate. Reaction R01512 (122640924, 122640926, 122650193, 122650194, 122655091), as in step 7 of module M00001.
5) 3-Phospho-D-glyceroyl phosphate <=> D-Glyceraldehyde 3-phosphate. Reaction R01061 (122640592, 122651555, 122655686, 122671648), as in step 6 of module M00001.
6) D-Glyceraldehyde 3-phosphate <=> Glycerone phosphate. Reaction R01015 (122640023, 122658576, 122661285, 122668264), as in step 5 of module M00001.
7) Glycerone phosphate + D-Glyceraldehyde 3-phosphate <=> D-Fructose 1,6-bisphosphate. Reaction R01068 (122639384, 122643992, 122645727, 122651685, 122651786, 122651787, 122652288, 122654188, 122658015, 122661350, 122663317, 122669360), as in step 4 of module M00001.
8) D-Fructose 1,6-bisphosphate => D-Fructose 6-phosphate. D-Fructose 1,6-bisphosphate + H2O <=> D-Fructose 6-phosphate + Orthophosphate (R00762, EC 3.1.3.11). Catalysed by fructose-1,6-bisphosphatase I: 122638903, 122661989, 122667991, 122669603.

## Pyruvate oxidation, pyruvate => acetyl-CoA (module M00307, complete in this genome)
1) Pyruvate + Thiamin diphosphate => 2-(alpha-Hydroxyethyl)thiamine diphosphate. Pyruvate + Thiamin diphosphate <=> 2-(alpha-Hydroxyethyl)thiamine diphosphate + CO2 (R00014, EC 1.2.4.1, 4.1.1.1). Catalysed by pyruvate dehydrogenase E1 component subunit alpha: 122638916, 122655868, 122664147, 122672003; pyruvate dehydrogenase E1 component subunit beta: 122656105, 122664354, 122672770; pyruvate decarboxylase: 122651788, 122664003, 122670986, 122670987.
2) 2-(alpha-Hydroxyethyl)thiamine diphosphate + Enzyme N6-(lipoyl)lysine <=> [Dihydrolipoyllysine-residue acetyltransferase] S-acetyldihydrolipoyllysine + Thiamin diphosphate (R03270, EC 1.2.4.1). Catalysed by pyruvate dehydrogenase E1 component subunit alpha: 122638916, 122655868, 122664147, 122672003; pyruvate dehydrogenase E1 component subunit beta: 122656105, 122664354, 122672770.
3) [Dihydrolipoyllysine-residue acetyltransferase] S-acetyldihydrolipoyllysine <=> Acetyl-CoA + Enzyme N6-(dihydrolipoyl)lysine. Acetyl-CoA + Enzyme N6-(dihydrolipoyl)lysine <=> CoA + [Dihydrolipoyllysine-residue acetyltransferase] S-acetyldihydrolipoyllysine (R02569, EC 2.3.1.12). Catalysed by pyruvate dehydrogenase E2 component (dihydrolipoyllysine-residue acetyltransferase): 122661808, 122664595, 122667137, 122671587.
  Alternative to steps 1-3: Pyruvate => Acetyl-CoA. Pyruvate + CoA + NAD+ <=> Acetyl-CoA + CO2 + NADH + H+ (R00209, EC 1.2.1.104). Catalysed by pyruvate dehydrogenase E1 component subunit alpha: 122638916, 122655868, 122664147, 122672003; pyruvate dehydrogenase E1 component subunit beta: 122656105, 122664354, 122672770; dihydrolipoyl dehydrogenase: 122654392, 122659909, 122667729, 122669049; pyruvate dehydrogenase E2 component (dihydrolipoyllysine-residue acetyltransferase): 122661808, 122664595, 122667137, 122671587.
4) Enzyme N6-(dihydrolipoyl)lysine <=> Enzyme N6-(lipoyl)lysine. Enzyme N6-(dihydrolipoyl)lysine + NAD+ <=> Enzyme N6-(lipoyl)lysine + NADH + H+ (R07618, EC 1.8.1.4). Catalysed by dihydrolipoyl dehydrogenase: 122654392, 122659909, 122667729, 122669049.

## Further reactions
  alpha-D-Glucose <=> beta-D-Glucose (R01602, EC 5.1.3.3). Catalysed by aldose 1-epimerase: 122645752, 122650241, 122655370, 122665852, 122670485.
  beta-D-Glucose => beta-D-Glucose 6-phosphate. ATP + beta-D-Glucose <=> ADP + beta-D-Glucose 6-phosphate (R01600, EC 2.7.1.1). Catalysed by hexokinase: 122643921, 122654226, 122660291, 122663436, 122667877, 122670478.
  alpha-D-Glucose 6-phosphate <=> beta-D-Glucose 6-phosphate (R02739, EC 5.1.3.15, 5.3.1.9). Catalysed by glucose-6-phosphate 1-epimerase: 122638562, 122648350, 122655699, 122658896, 122658901, 122664095, 122670446; glucose-6-phosphate isomerase: 122658139, 122659730, 122660882.
  alpha-D-Glucose 6-phosphate <=> beta-D-Fructose 6-phosphate (R02740, EC 5.3.1.9). Catalysed by glucose-6-phosphate isomerase: 122658139, 122659730, 122660882.
  D-Fructose 6-phosphate <=> D-Fructose 1,6-bisphosphate. Diphosphate + D-Fructose 6-phosphate <=> Orthophosphate + D-Fructose 1,6-bisphosphate (R00764, EC 2.7.1.90). Catalysed by diphosphate-dependent phosphofructokinase: 122640108, 122642001, 122658805, 122662016, 122665559, 122665580.
  D-Glyceraldehyde 3-phosphate => 3-Phospho-D-glycerate. D-Glyceraldehyde 3-phosphate + NADP+ + H2O <=> 3-Phospho-D-glycerate + NADPH + H+ (R01058, EC 1.2.1.9). Catalysed by glyceraldehyde-3-phosphate dehydrogenase (NADP+): 122645700, 122651970.
  2,3-Bisphospho-D-glycerate => 2-Phospho-D-glycerate. 2,3-Bisphospho-D-glycerate + H2O <=> 2-Phospho-D-glycerate + Orthophosphate (R09532, EC 3.1.3.80). Catalysed by multiple inositol-polyphosphate phosphatase / 2,3-bisphosphoglycerate 3-phosphatase: 122640041, 122671689.
  Pyruvate <=> Phosphoenolpyruvate. ATP + Pyruvate + Orthophosphate <=> AMP + Phosphoenolpyruvate + Diphosphate (R00206, EC 2.7.9.1). Catalysed by pyruvate, orthophosphate dikinase: 122658472.
  Acetate => Acetyl-CoA. ATP + Acetate + CoA <=> AMP + Diphosphate + Acetyl-CoA (R00235, EC 6.2.1.1). Catalysed by acetyl-CoA synthetase: 122654802; acetate/butyrate---CoA ligase: 122669143.
  2-(alpha-Hydroxyethyl)thiamine diphosphate => Acetaldehyde. Acetaldehyde + Thiamin diphosphate <=> 2-(alpha-Hydroxyethyl)thiamine diphosphate (R00755, EC 4.1.1.1). Catalysed by pyruvate decarboxylase: 122651788, 122664003, 122670986, 122670987.
  Acetaldehyde <=> Acetate. Acetaldehyde + NAD+ + H2O <=> Acetate + NADH + H+ (R00710, EC 1.2.1.3). Catalysed by aldehyde dehydrogenase (NAD+): 122654835, 122657354, 122660094, 122661917, 122667949, 122667950, 122671445; aldehyde dehydrogenase family 7 member A1: 122667229.
  (S)-Lactate <=> Pyruvate. (S)-Lactate + NAD+ <=> Pyruvate + NADH + H+ (R00703, EC 1.1.1.27). Catalysed by L-lactate dehydrogenase: 122652694, 122671287.
  Ethanol <=> Acetaldehyde. Ethanol + NADP+ <=> Acetaldehyde + NADPH + H+ (R00746, EC 1.1.1.2). Catalysed by alcohol dehydrogenase (NADP+): 122640245, 122641666, 122653258, 122653259, 122665169.
  Ethanol <=> Acetaldehyde. Ethanol + NAD+ <=> Acetaldehyde + NADH + H+ (R00754, EC 1.1.1.1). Catalysed by alcohol dehydrogenase: 122663638, 122663639, 122665300, 122670160; S-(hydroxymethyl)glutathione dehydrogenase / alcohol dehydrogenase: 122641687, 122645863, 122653646, 122658298, 122658822, 122666853, 122667009, 122671590; alcohol dehydrogenase class-P: 122663638, 122663639, 122665300, 122669619, 122669959, 122670160, 122670420, 122672742.
  D-Glucose 1-phosphate <=> alpha-D-Glucose 6-phosphate (R00959, EC 5.4.2.2). Catalysed by phosphoglucomutase: 122646116, 122651500, 122668402.

## Compounds on the reference map, across all species
Pyruvate; Acetyl-CoA; D-Glucose; Acetate; Oxaloacetate; Thiamin diphosphate; Phosphoenolpyruvate; Acetaldehyde; D-Fructose 6-phosphate; D-Glucose 1-phosphate; Glycerone phosphate; D-Glyceraldehyde 3-phosphate; (S)-Lactate; 3-Phospho-D-glycerate; beta-D-Glucose; 3-Phospho-D-glyceroyl phosphate; alpha-D-Glucose; D-Fructose 1,6-bisphosphate; Ethanol; 2-Phospho-D-glycerate; alpha-D-Glucose 6-phosphate; 2,3-Bisphospho-D-glycerate; beta-D-Glucose 6-phosphate; Salicin; 2-(alpha-Hydroxyethyl)thiamine diphosphate; Arbutin; Arbutin 6-phosphate; Salicin 6-phosphate; Enzyme N6-(lipoyl)lysine; Enzyme N6-(dihydrolipoyl)lysine; [Dihydrolipoyllysine-residue acetyltransferase] S-acetyldihydrolipoyllysine

## Modules complete in this genome
  Glycolysis, core module involving three-carbon compounds (M00002)
  Gluconeogenesis, oxaloacetate => fructose-6P (M00003)
  Glycolysis (Embden-Meyerhof pathway), glucose => pyruvate (M00001)
  Pyruvate oxidation, pyruvate => acetyl-CoA (M00307)

## Related pathways
  Citrate cycle (TCA cycle); Pentose phosphate pathway; Starch and sucrose metabolism; Pyruvate metabolism; Propanoate metabolism; Carbon fixation by Calvin cycle
